Murein Recycling in Pseudospirillum japonicum DSM 7165
Subsystem of EMBL GEMs Pseudospirillum japonicum DSM 7165, a genome-scale metabolic model of Pseudospirillum japonicum DSM 7165. It holds 25 reactions and 17 genes.
The model file names no subsystems; reactions are grouped by the subsystem or pathway that their identifiers have in BiGG, VMH, KEGG or MetaCyc, so a group may be only a fragment of its pathway.

reaction | equation | compartment | EC | gene rule | PMID
Murein D,D-endopeptidase (murein4px4px4p) (periplasm) | H2O + Three disacharide linked murein units (tetrapeptide crosslinked tetrapeptide (A2pm->D-ala) & tetrapeptide corsslinked tetrapeptide (A2pm->D-ala)) (middle of chain) → Three disacharide linked murein units (tetrapeptide crosslinked tetrapeptide (A2pm->D-ala), one uncrosslinked tetrapaptide) (middle of chain) | periplasm | - | - | -
Murein lytic transglycosylase (murein4px4p4p) (periplasm) | Three disacharide linked murein units (tetrapeptide crosslinked tetrapeptide (A2pm->D-ala), one uncrosslinked tetrapaptide) (middle of chain) → N-Acetyl-D-glucosamine(anhydrous)N-Acetylmuramyl-tetrapeptide + Two disacharide linked murein units, tetrapeptide corsslinked tetrapeptide (A2pm->D-ala) (middle of chain) | periplasm | - | WP_093308223.1 or WP_093308280.1 or WP_093309851.1 or WP_093310559.1 or WP_093310654.1 or WP_093311596.1 | -
N-Acetyl-D-glucosamine(anhydrous)N-Acetylmuramyl-tetrapeptide amidase (periplasm) | N-Acetyl-D-glucosamine(anhydrous)N-Acetylmuramyl-tetrapeptide + H2O → L-alanine-D-glutamate-meso-2,6-diaminoheptanedioate-D-alanine + N-Acetyl-D-glucosamine(anhydrous)N-Acetylmuramic acid | periplasm | - | WP_093308269.1 | -
GlcNAc-anhMurNAc transport in via proton symport (periplasm) | N-Acetyl-D-glucosamine(anhydrous)N-Acetylmuramic acid [periplasm] + H+ [periplasm] → N-Acetyl-D-glucosamine(anhydrous)N-Acetylmuramic acid [cytosol] + H+ [cytosol] | several | - | WP_093307747.1 | -
N-Acetyl-D-glucosamine(anhydrous)N-Acetylmuramyl beta -1,4-N-acetylglucosaminidase | N-Acetyl-D-glucosamine(anhydrous)N-Acetylmuramic acid + H2O → N-Acetyl-D-glucosamine + 1,6-anhydrous-N-Acetylmuramate | cytosol | - | WP_093309301.1 | -
N-acetylglucosamine kinase | N-Acetyl-D-glucosamine + ATP → N-Acetyl-D-glucosamine 6-phosphate + ADP + H+ | cytosol | 2.7.1.59 | - | -
1,6-anhydrous-N-Acetylmuramate kinase | 1,6-anhydrous-N-Acetylmuramate + ATP + H2O → N-acetylmuramate 6-phosphate + ADP + H+ | cytosol | - | WP_093311399.1 | -
GlcNAc-anhMurNAc tetrapeptide transport in via proton symport (periplasm) | N-Acetyl-D-glucosamine(anhydrous)N-Acetylmuramyl-tetrapeptide [periplasm] + H+ [periplasm] → N-Acetyl-D-glucosamine(anhydrous)N-Acetylmuramyl-tetrapeptide [cytosol] + H+ [cytosol] | several | - | WP_093307747.1 | -
N-Acetyl-D-glucosamine(anhydrous)N-Acetylmuramyl-tetrapeptide amidase | N-Acetyl-D-glucosamine(anhydrous)N-Acetylmuramyl-tetrapeptide + H2O → L-alanine-D-glutamate-meso-2,6-diaminoheptanedioate-D-alanine + N-Acetyl-D-glucosamine(anhydrous)N-Acetylmuramic acid | cytosol | - | WP_093311300.1 | -
UDP-N-acetylmuramate:L-alanyl-gamma-D-glutamyl-meso-diaminopimelate-D-alanine ligase | L-alanine-D-glutamate-meso-2,6-diaminoheptanedioate-D-alanine + ATP + UDP-N-acetylmuramate → ADP + H+ + Phosphate + UDP-N-acetylmuramoyl-L-alanyl-D-gamma-glutamyl-meso-2,6-diaminopimelate-D-alanine | cytosol | - | WP_093308632.1 | -
UDP-N-acetylmuramoyl-L-alanyl-D-gamma-glutamyl-meso-2,6-diaminopimelate-D-alanine L,D-carboxypeptidase | H2O + UDP-N-acetylmuramoyl-L-alanyl-D-gamma-glutamyl-meso-2,6-diaminopimelate-D-alanine → D-Alanine + UDP-N-acetylmuramoyl-L-alanyl-D-gamma-glutamyl-meso-2,6-diaminopimelate | cytosol | - | - | -
N-Acetyl-D-glucosamine(anhydrous)N-Acetylmuramyl-tetrapeptide beta -1,4-N-acetylglucosaminidase | N-Acetyl-D-glucosamine(anhydrous)N-Acetylmuramyl-tetrapeptide + H2O → N-Acetyl-D-glucosamine + 1,6-anhydrous-N-Acetylmuramyl-tetrapeptide | cytosol | - | WP_093309301.1 | -
Anhydrous-N-Acetylmuramyl-tetrapeptide amidase | 1,6-anhydrous-N-Acetylmuramyl-tetrapeptide + H2O → L-alanine-D-glutamate-meso-2,6-diaminoheptanedioate-D-alanine + 1,6-anhydrous-N-Acetylmuramate | cytosol | - | WP_093311300.1 | -
Murein D,D-endopeptidase (murein4px4p) (periplasm) | H2O + Two disacharide linked murein units, tetrapeptide corsslinked tetrapeptide (A2pm->D-ala) (middle of chain) → Two linked disacharide tetrapeptide murein units (uncrosslinked, middle of chain) | periplasm | - | - | -
Murein lytic transglycosylase (murein4p4p) (periplasm) | Two linked disacharide tetrapeptide murein units (uncrosslinked, middle of chain) → 2 N-Acetyl-D-glucosamine(anhydrous)N-Acetylmuramyl-tetrapeptide | periplasm | - | WP_093308223.1 or WP_093308280.1 or WP_093309851.1 or WP_093310559.1 or WP_093310654.1 or WP_093311596.1 | -
Murein L,D-endopeptidase (murein3px3p) (periplasm) | H2O + Two disacharide linked murein units, tripeptide crosslinked tripeptide (A2pm->A2pm) (middle of chain) → Two linked disacharide tripeptide murein units (uncrosslinked, middle of chain) | periplasm | - | WP_093308183.1 or WP_093308773.1 or WP_093308812.1 or WP_093309210.1 or WP_093311787.1 | -
Murein lytic transglycosylase (murein3p3p) (periplasm) | Two linked disacharide tripeptide murein units (uncrosslinked, middle of chain) → 2 N-Acetyl-D-glucosamine(anhydrous)N-Acetylmuramyl-tripeptide | periplasm | - | WP_093308223.1 or WP_093308280.1 or WP_093309851.1 or WP_093310559.1 or WP_093310654.1 or WP_093311596.1 | -
N-Acetyl-D-glucosamine(anhydrous)N-Acetylmuramyl-tripeptide amidase (periplasm) | N-Acetyl-D-glucosamine(anhydrous)N-Acetylmuramyl-tripeptide + H2O → L-alanine-D-glutamate-meso-2,6-diaminoheptanedioate + N-Acetyl-D-glucosamine(anhydrous)N-Acetylmuramic acid | periplasm | - | WP_093308269.1 | -
GlcNAc-anhMurNAc tripeptide transport in via proton symport (periplasm) | N-Acetyl-D-glucosamine(anhydrous)N-Acetylmuramyl-tripeptide [periplasm] + H+ [periplasm] → N-Acetyl-D-glucosamine(anhydrous)N-Acetylmuramyl-tripeptide [cytosol] + H+ [cytosol] | several | - | WP_093307747.1 | -
N-Acetyl-D-glucosamine(anhydrous)N-Acetylmuramyl-tripeptide amidase | N-Acetyl-D-glucosamine(anhydrous)N-Acetylmuramyl-tripeptide + H2O → L-alanine-D-glutamate-meso-2,6-diaminoheptanedioate + N-Acetyl-D-glucosamine(anhydrous)N-Acetylmuramic acid | cytosol | - | WP_093311300.1 | -
UDP-N-acetylmuramate:L-alanyl-gamma-D-glutamyl-meso-diaminopimelate ligase | L-alanine-D-glutamate-meso-2,6-diaminoheptanedioate + ATP + UDP-N-acetylmuramate → ADP + H+ + Phosphate + UDP-N-acetylmuramoyl-L-alanyl-D-gamma-glutamyl-meso-2,6-diaminopimelate | cytosol | - | WP_093308632.1 | -
N-Acetyl-D-glucosamine(anhydrous)N-Acetylmuramyl-tripeptide beta -1,4-N-acetylglucosaminidase | N-Acetyl-D-glucosamine(anhydrous)N-Acetylmuramyl-tripeptide + H2O → N-Acetyl-D-glucosamine + 1,6-anhydrous-N-Acetylmuramyl-tripeptide | cytosol | - | WP_093309301.1 | -
Anhydrous-N-Acetylmuramyl-tripeptide amidase | 1,6-anhydrous-N-Acetylmuramyl-tripeptide + H2O → L-alanine-D-glutamate-meso-2,6-diaminoheptanedioate + 1,6-anhydrous-N-Acetylmuramate | cytosol | - | WP_093311300.1 | -
Murein L,D-endopeptidase (murein5px3p) (periplasm) | H2O + Two disacharide linked murein units, pentapeptide corsslinked tripeptide (A2pm->A2pm) (middle of chain) → Two linked disacharide pentapeptide and tripeptide murein units (uncrosslinked, middle of chain) | periplasm | - | WP_093308183.1 or WP_093308773.1 or WP_093308812.1 or WP_093309210.1 or WP_093311787.1 | -
Murein lytic transglycosylase (murein4p3p) (periplasm) | Two linked disacharide tetrapeptide and tripeptide murein units (uncrosslinked, middle of chain) → N-Acetyl-D-glucosamine(anhydrous)N-Acetylmuramyl-tripeptide + N-Acetyl-D-glucosamine(anhydrous)N-Acetylmuramyl-tetrapeptide | periplasm | - | WP_093308223.1 or WP_093308280.1 or WP_093309851.1 or WP_093310559.1 or WP_093310654.1 or WP_093311596.1 | -